Target: Dusp12
Organism: Rattus norvegicus (translated from human by orthology)
Evidence: text mining, prediction, high-throughput screens or automatic expansion of pathway diagrams; not curated as such by hand
Identifier: Q9JIM4
Protein name: Dual specificity protein phosphatase 12

Text-mined or predicted regulation:
- Transcription factors without a cited paper, each regulates transcription of Dusp12: A0A8I5ZMQ8, Ets1, Fos, Foxp1, Mitf, Prdm14, Tfap2c [PAZAR, DoRothEA confidence D]; E2f4 [ARACNe-GTEx, PAZAR, DoRothEA confidence D]; Ebf1, Sp2, Yy1 [ENCODE-proximal]; Snapc4 [ReMap, DoRothEA confidence D]; Tp53, Usf2 [RegNetwork, TRED, DoRothEA confidence D]